KBase model GCF_000022365.1: Peptidoglycan biosynthesis
Organism: Thermococcus gammatolerans EJ3
5 reactions and 1 gene.
The model file names no subsystems; reactions are grouped by the subsystem or pathway that their identifiers have in BiGG, VMH, KEGG or MetaCyc, so a group may be only a fragment of its pathway.

1. Undecaprenyl-diphospho-N-acetylmuramoyl-(N-acetylglucosamine)-L-alanyl-gamma-D-glutamyl-L-lysyl-D-alanyl-D-alanine:ammonia ligase (ADP-forming) (rxn03407_c0), EC 6.3.5.-
   ATP + NH3 + Undecaprenyl-diphospho-N-acetylmuramoyl-(N-acetylglucosamine)-L-alanyl-gamma-D-glutamyl-L-lysyl-D-alanyl-D-alanine → ADP + Phosphate + H+ + Undecaprenyl-diphospho-N-acetylmuramoyl-(N-acetylglucosamine)-L-alanyl-D-isoglutaminyl-L-lysyl-D-alanyl-D-alanine  (cytosol)
   Genes: glnA [TGAM_RS01715]

2. Undecaprenyl-diphosphate phosphohydrolase (rxn03901_c0), EC 3.6.1.27
   H2O + Bactoprenyl diphosphate → Phosphate + 2 H+ + Undecaprenylphosphate  (cytosol)

3. UDP-N-acetylmuramoyl-L-alanyl-gamma-D-glutamyl-meso-2,6-diaminopimeloyl-D-alanyl-D-alanine:undecaprenyl-phosphate phospho-N-acetylmuramoyl-pentapeptide-transferase (rxn03904_c0), EC 2.7.8.13
   Undecaprenylphosphate + UDP-N-acetylmuramoyl-L-alanyl-D-glutamyl-6-carboxy-L-lysyl-D-alanyl- D-alanine → UMP + Undecaprenyl-diphospho-N-acetylmuramoyl-L-alanyl-D-glutamyl-meso-2-6-diaminopimeloyl-D-alanyl-D-alanine  (cytosol)

4. UDP-N-acetyl-D-glucosamine:undecaprenyl-diphospho-N-acetylmuramoyl-L-alanyl-gamma-D-glutamyl-meso-2,6-diaminopimeloyl-D-alanyl-D-alanine 4-beta-N-acetylglucosaminlytransferase (rxn03408_c0), EC 2.4.1.227
   UDP-N-acetylglucosamine + Undecaprenyl-diphospho-N-acetylmuramoyl-L-alanyl-D-glutamyl-meso-2-6-diaminopimeloyl-D-alanyl-D-alanine → UDP + Undecaprenyl-diphospho-N-acetylmuramoyl--N-acetylglucosamine-L-ala-D-glu-meso-2-6-diaminopimeloyl-D-ala-D-ala  (cytosol)

5. Undecaprenyl-diphospho-N-acetylmuramoyl-(N-acetylglucosamine)- (rxn03409_c0), EC 6.3.1.2
   ATP + NH3 + Undecaprenyl-diphospho-N-acetylmuramoyl--N-acetylglucosamine-L-ala-D-glu-meso-2-6-diaminopimeloyl-D-ala-D-ala → ADP + Phosphate + H+ + Undecaprenyl-diphospho-N-acetylmuramoyl-(N-acetylglucosamine)-L-alanyl-D-glutaminyl-meso-2,6-diaminopimeloyl-D-alanyl-D-alanine  (cytosol)
   Genes: glnA [TGAM_RS01715]